Translesion synthesis by REV1

Organism: Mus musculus
Source: Reactome R-MMU-110312; GO: error-prone translesion synthesis (GO:0042276)

Inferred computationally, by protein orthology, from the curated human pathway; names of forms and residue numbers follow that pathway's proteins.

Part of: Translesion synthesis by Y family DNA polymerases bypasses lesions on DNA template

References, PMID: 20164194, 10760286, 24449906, 17517887, 16344468, 23143872, 19153606, 8658138, 10536157, 22859296

Steps in order:

1. REV1 binds AP-dsDNA
Inputs: REV1 + MonoUb:K164-PCNA:RPA:RFC:AP-DNA Template
Outputs: REV1:MonoUb:K164-PCNA:RPA:RFC:AP-DNA Template
Location: nucleoplasm
Where:
  MonoUb:K164-PCNA:RPA:RFC:AP-DNA Template = complex of Ghost homologue of AP-DNA Template, MonoUb:K164-PCNA:RPA:RFC
  MonoUb:K164-PCNA:RPA:RFC = complex of RPA heterotrimer, RFC Heteropentamer, MonoUb:K164-PCNA homotrimer
  RPA heterotrimer = complex of Rpa2, RPA1, Rpa3
  RFC Heteropentamer = complex of RFC3, RFC5, RFC2, RFC4, RFC1
  MonoUb:K164-PCNA homotrimer = complex of MonoUb:K164-PCNA, 2 PCNA
  MonoUb:K164-PCNA = complex of MonoUb-K164-PCNA, Ubiquitin
  MonoUb-K164-PCNA: with ubiquitinylated lysine at 164
  Ubiquitin = any of Ubiquitin (Uba52), Ubiquitin (Ubb 1), Ubiquitin (Pps27a) (Rps27a), Rps27a(77-152), Ubiquitin (Ubc 1), Ubiquitin (Ubc 2), Ubiquitin (Ubc 3), Ubiquitin related 1 (Ubc r1), Ubiquitin (Ubc 4), Ubiquitin (Ubc 5), Ubiquitin (Ubc 6), Ubiquitin (Ubc 7), Ubiquitin (Ubc 8)
  REV1:MonoUb:K164-PCNA:RPA:RFC:AP-DNA Template = complex of REV1, MonoUb:K164-PCNA:RPA:RFC:AP-DNA Template
References, PMID: 10760286, 17517887, 16344468, 10536157
Follows, from another pathway: RAD18:UBE2B or RBX1:CUL4:DDB1:DTL monoubiquitinates PCNA (in Recognition of DNA damage by PCNA-containing replication complex)
Followed by: step 2

2. REV1 inserts dCMP opposite to AP sites in DNA
Inputs: REV1:MonoUb:K164-PCNA:RPA:RFC:AP-DNA Template + dCTP
Outputs: REV1:MonoUb:K164-PCNA:RPA:RFC:(AP:Cyt)-DNA Template
Location: nucleoplasm
Enzyme or catalyst: REV1:MonoUb:K164-PCNA:RPA:RFC:AP-DNA Template, deoxycytidyl transferase activity (active unit: REV1)
Where:
  REV1:MonoUb:K164-PCNA:RPA:RFC:(AP:Cyt)-DNA Template = complex of REV1, MonoUb:K164-PCNA:RPA:RFC:(AP:Cyt)-dsDNA
  MonoUb:K164-PCNA:RPA:RFC:(AP:Cyt)-dsDNA = complex of MonoUb:K164-PCNA:RPA:RFC, Ghost homologue of (AP:Cyt)-DNA Template
References, PMID: 10760286, 11917024, 8751446, 10536157
Followed by: step 4

3. Formation of Pol zeta complex
Inputs: REV3L + MAD2L2
Outputs: POLZ
Location: nucleoplasm
Where:
  POLZ = complex of REV3L, MAD2L2
References, PMID: 20164194, 10660610, 11485998
Followed by: step 4

4. REV1 recruits POLZ to (AP:Cyt)-DNA Template
Inputs: REV1:MonoUb:K164-PCNA:RPA:RFC:(AP:Cyt)-DNA Template + POLZ
Outputs: POLZ:REV1:MonoUb:K164-PCNA:RPA:RFC:(AP:Cyt)-DNA Template
Location: nucleoplasm
Where:
  POLZ:REV1:MonoUb:K164-PCNA:RPA:RFC:(AP:Cyt)-DNA Template = complex of POLZ, REV1:MonoUb:K164-PCNA:RPA:RFC:(AP:Cyt)-DNA Template
References, PMID: 20164194, 8751446, 23143872, 22859296
Followed by: step 5

5. POLZ extends translesion synthesis
Inputs: POLZ:REV1:MonoUb:K164-PCNA:RPA:RFC:(AP:Cyt)-DNA Template + 10 dNTP
Outputs: REV1:MonoUb:K164-PCNA:RPA:RFC:(AP:Cyt-mispairedPolydNMP)-DNA Template + POLZ + 10 PPi
Location: nucleoplasm
Enzyme or catalyst: POLZ:REV1:MonoUb:K164-PCNA:RPA:RFC:(AP:Cyt)-DNA Template, DNA-directed DNA polymerase activity (active unit: POLZ) (EC 2.7.7.7)
Where:
  dNTP = 2'-deoxyribonucleoside triphosphate
  REV1:MonoUb:K164-PCNA:RPA:RFC:(AP:Cyt-mispairedPolydNMP)-DNA Template = complex of REV1, Ghost homologue of (AP:Cyt-mispaireddNMPs)-DNA Template, MonoUb:K164-PCNA:RPA:RFC
References, PMID: 24449906, 21143968, 8751446, 19153606, 8658138
Leads on, in another pathway, to: Termination of translesion DNA synthesis; TRIM25 binds monoUb:164-PCNA (in Termination of translesion DNA synthesis)

Members (16): Mad2l2, Pcna, Rev1, Rev3l, Rfc1, Rfc2, Rfc3, Rfc4, Rfc5, Rpa1, Rpa2, Rpa3, Rps27a, Uba52, Ubb, Ubc